A KEGG organism pathway
Organism: Culicoides brevitarsis (Eukaryotes > Animals > Insects > Diptera)
Genes are placed on KEGG's reference pathway by orthology. The organism may not use every step.

Reaction sequence 1
Step 1: 3-Phospho-D-glycerate <=> 3-Phosphonooxypyruvate. 3-Phospho-D-glycerate + NAD+ <=> 3-Phosphonooxypyruvate + NADH + H+ (R01513, EC 1.1.1.95). Catalysed by D-3-phosphoglycerate dehydrogenase / 2-oxoglutarate reductase: 134834533.
Step 2: 3-Phosphonooxypyruvate <=> O-Phospho-L-serine. O-Phospho-L-serine + 2-Oxoglutarate <=> 3-Phosphonooxypyruvate + L-Glutamate (R04173, EC 2.6.1.52). Catalysed by phosphoserine aminotransferase: 134835583.
Step 3: O-Phospho-L-serine => L-Serine. O-Phospho-L-serine + H2O <=> L-Serine + Orthophosphate (R00582, EC 3.1.3.3). Catalysed by phosphoserine phosphatase: aay (134836552).

Reaction sequence 2
Step 1: Glycine + Lipoylprotein <=> [Protein]-S8-aminomethyldihydrolipoyllysine + CO2 (R03425, EC 1.4.4.2). Catalysed by glycine cleavage system P protein (glycine dehydrogenase): 134833341.
Step 2: [Protein]-S8-aminomethyldihydrolipoyllysine + Tetrahydrofolate <=> Dihydrolipoylprotein + 5,10-Methylenetetrahydrofolate + Ammonia (R04125, EC 2.1.2.10). Catalysed by glycine cleavage system T protein (aminomethyltransferase): 134829320.
Step 3: Dihydrolipoylprotein => Lipoylprotein. Dihydrolipoylprotein + NAD+ <=> Lipoylprotein + NADH + H+ (R03815, EC 1.8.1.4). Catalysed by dihydrolipoyl dehydrogenase: 134828920.
Step 4: From the substrate of step 2: Glycine + Tetrahydrofolate => Ammonia + 5,10-Methylenetetrahydrofolate. Glycine + Tetrahydrofolate + NAD+ <=> 5,10-Methylenetetrahydrofolate + Ammonia + CO2 + NADH + H+ (R01221, EC 1.4.1.27). Catalysed by glycine cleavage system P protein (glycine dehydrogenase): 134833341; dihydrolipoyl dehydrogenase: 134828920; glycine cleavage system T protein (aminomethyltransferase): 134829320; glycine cleavage system H protein: ppl (134830174).

Reaction sequence 3
Step 1: L-Serine + L-Homocysteine => L-Cystathionine. L-Serine + L-Homocysteine <=> L-Cystathionine + H2O (R01290, EC 4.2.1.22). Catalysed by cystathionine beta-synthase: 134834469.
Step 2: L-Cystathionine <=> L-Cysteine. L-Cystathionine + H2O <=> L-Cysteine + Ammonia + 2-Oxobutanoate (R01001, EC 4.4.1.1). Catalysed by cystathionine gamma-lyase: 134832602, 134833031, 134834530, 134834727.

Further reactions
Glycine <=> L-Serine. 5,10-Methylenetetrahydrofolate + Glycine + H2O <=> Tetrahydrofolate + L-Serine (R00945, EC 2.1.2.1). Catalysed by glycine hydroxymethyltransferase: Shmt (134836003).
L-Serine => Pyruvate. L-Serine <=> Pyruvate + Ammonia (R00220, EC 4.3.1.19). Catalysed by threonine dehydratase: 134835235.
Sarcosine => Glycine. Sarcosine + Tetrahydrofolate + Electron-transferring flavoprotein <=> Glycine + 5,10-Methylenetetrahydrofolate + Reduced electron-transferring flavoprotein (R00611, EC 1.5.8.3). Catalysed by sarcosine dehydrogenase: 134831916.
Betaine aldehyde => Betaine. Betaine aldehyde + NAD+ + H2O <=> Betaine + NADH + 2 H+ (R02565, EC 1.2.1.8). Catalysed by aldehyde dehydrogenase family 7 member A1: Aldh7A1 (134828191).
Betaine aldehyde => Betaine. Betaine aldehyde + NADP+ + H2O <=> Betaine + NADPH + 2 H+ (R02566, EC 1.2.1.8). Catalysed by aldehyde dehydrogenase family 7 member A1: Aldh7A1.
L-Threonine <=> Glycine. L-Threonine <=> Glycine + Acetaldehyde (R00751, EC 4.1.2.48). Catalysed by threonine aldolase: 134836080.
Glycine => Glyoxylate. Glycine + H2O + Oxygen <=> Glyoxylate + Ammonia + Hydrogen peroxide (R00366, EC 1.4.3.3). Catalysed by D-amino-acid oxidase: Daao2 (134827921).
Glycine <=> Sarcosine. S-Adenosyl-L-methionine + Glycine <=> S-Adenosyl-L-homocysteine + Sarcosine (R00367, EC 2.1.1.20). Catalysed by glycine N-methyltransferase: 134836713.
Glycine <=> L-2-Amino-3-oxobutanoic acid. Acetyl-CoA + Glycine <=> CoA + L-2-Amino-3-oxobutanoic acid (R00371, EC 2.3.1.29). Catalysed by glycine C-acetyltransferase: Gcat (134831990).
Aminoacetone => Methylglyoxal. Aminoacetone + H2O + Oxygen <=> Methylglyoxal + Ammonia + Hydrogen peroxide (R02529, EC 1.4.3.4). Catalysed by monoamine oxidase: shps (134837771).
Glycine <=> Glyoxylate. Glycine + 2-Oxoglutarate <=> Glyoxylate + L-Glutamate (R00372, EC 2.6.1.44). Catalysed by alanine-glyoxylate transaminase / (R)-3-amino-2-methylpropionate-pyruvate transaminase: 134830990; alanine-glyoxylate transaminase / serine-glyoxylate transaminase / serine-pyruvate transaminase: Agxt (134833385).
Glycine => 5-Aminolevulinate. Succinyl-CoA + Glycine <=> 5-Aminolevulinate + CoA + CO2 (R00830, EC 2.3.1.37). Catalysed by 5-aminolevulinate synthase: Alas (134828373).
Glycine <=> L-Allothreonine. L-Allothreonine <=> Glycine + Acetaldehyde (R06171, EC 4.1.2.48). Catalysed by threonine aldolase: 134836080.
L-Threonine => 2-Oxobutanoate. L-Threonine <=> 2-Oxobutanoate + Ammonia (R00996, EC 4.3.1.19). Catalysed by threonine dehydratase: 134835235.
L-Threonine => L-2-Amino-3-oxobutanoic acid. L-Threonine + NAD+ <=> L-2-Amino-3-oxobutanoic acid + NADH + H+ (R01465, EC 1.1.1.103). Catalysed by threonine 3-dehydrogenase: Tdh (134827175).
L-Serine <=> Hydroxypyruvate. L-Serine + Pyruvate <=> Hydroxypyruvate + L-Alanine (R00585, EC 2.6.1.51). Catalysed by alanine-glyoxylate transaminase / serine-glyoxylate transaminase / serine-pyruvate transaminase: Agxt.
L-Serine <=> Glycine. L-Serine + Glyoxylate <=> Hydroxypyruvate + Glycine (R00588, EC 2.6.1.45). Catalysed by alanine-glyoxylate transaminase / serine-glyoxylate transaminase / serine-pyruvate transaminase: Agxt.
L-Serine => L-Cysteine. L-Serine + Hydrogen sulfide <=> L-Cysteine + H2O (R00891, EC 4.2.1.22). Catalysed by cystathionine beta-synthase: 134834469.
D-Glycerate <=> Hydroxypyruvate. D-Glycerate + NAD+ <=> Hydroxypyruvate + NADH + H+ (R01388, EC 1.1.1.81). Catalysed by glyoxylate/hydroxypyruvate reductase: 134829784, 134830317, 134838352.
D-Glycerate <=> Hydroxypyruvate. D-Glycerate + NADP+ <=> Hydroxypyruvate + NADPH + H+ (R01392, EC 1.1.1.79, 1.1.1.81). Catalysed by glyoxylate/hydroxypyruvate reductase: 134829784, 134830317, 134838352.
D-Glycerate => 2-Phospho-D-glycerate. D-Glycerate + ATP <=> 2-Phospho-D-glycerate + ADP (R08572, EC 2.7.1.165). Catalysed by glycerate 2-kinase: 134830054.
2-Phospho-D-glycerate <=> 3-Phospho-D-glycerate (R01518, EC 5.4.2.11). Catalysed by 2,3-bisphosphoglycerate-dependent phosphoglycerate mutase: 134833647, 134835037.

This pathway is Glycine, serine and threonine metabolism - Culicoides brevitarsis.
KEGG pathway cbri00260
Class: Metabolism > Amino acid metabolism

Serine is derived from 3-phospho-D-glycerate, an intermediate of glycolysis, and glycine is derived from serine. Threonine is an essential amino acid, which animals cannot synthesize. In bacteria and plants, threonine is derived from aspartate.

Modules complete in this genome
Serine biosynthesis, glycerate-3P => serine (M00020)
Cysteine biosynthesis, homocysteine + serine => cysteine (M00338)
Glycine cleavage system (M00621)
